Streptomycin biosynthesis in Candidatus Pantoea carbekii
Subsystem of KBase model GCF_000478905.1, a genome-scale metabolic model of Candidatus Pantoea carbekii. It holds 5 reactions and 2 genes.
The model file names no subsystems; reactions are grouped by the subsystem or pathway that their identifiers have in BiGG, VMH, KEGG or MetaCyc, so a group may be only a fragment of its pathway.

1. ATP:D-glucose 6-phosphotransferase, EC 2.7.1.1, 2.7.1.2
   ATP + D-Glucose <=> ADP + H+ + D-glucose-6-phosphate  (cytosol)
   Genes: HHS_RS02670

2. dTTP:alpha-D-glucose-1-phosphate thymidylyltransferase, EC 2.7.7.24
   Glucose-1-phosphate + TTP => PPi + dTDPglucose  (cytosol)

3. dTDPglucose 4,6-hydro-lyase, EC 4.2.1.46
   dTDPglucose => H2O + dTDP-4-oxo-6-deoxy-D-glucose  (cytosol)
   Genes: HHS_RS03110

4. dTDP-4-dehydro-6-deoxy-D-glucose 3,5-epimerase, EC 5.1.3.13
   dTDP-4-oxo-6-deoxy-D-glucose => dTDP-4-oxo-L-rhamnose  (cytosol)

5. dTDP-6-deoxy-L-mannose:NADP+ 4-oxidoreductase, EC 1.1.1.133
   NADPH + H+ + dTDP-4-oxo-L-rhamnose => NADP + dTDP-rhamnose  (cytosol)